Organism: Corynebacterium glyciniphilum AJ 3170. Proteins placed by automatic annotation (unreviewed entries).

Sub-pathway: glycine from L-serine
Step 1 of 1: glycine hydroxymethyltransferase (EC 2.1.2.1). Genes: glyA (CGLY_06160, X5E8B6)
  (6R)-5,10-methylene-5,6,7,8-tetrahydrofolate + glycine + H2O = (6S)-5,6,7,8-tetrahydrofolate + L-serine [RHEA:15481]

Pathway: glycine biosynthesis (amino-acid biosynthesis) in Corynebacterium glyciniphilum AJ 3170.
